EMBL GEMs Salimicrobium halophilum DSM 4771: Membrane Lipid Metabolism
Organism: Salimicrobium halophilum DSM 4771
46 reactions and 21 genes.
The model file names no subsystems; reactions are grouped by the subsystem or pathway that their identifiers have in BiGG, VMH, KEGG or MetaCyc, so a group may be only a fragment of its pathway.

1. Acyl-CoA dehydrogenase (butanoyl-CoA) (ACOAD1f), EC 1.3.99.3
   Butanoyl-CoA + FAD <-> Crotonoyl-CoA + FADH2  (cytosol)
   Genes: WP_093192647.1 or WP_093193459.1

2. 3-hydroxyacyl-CoA dehydratase (3-hydroxybutanoyl-CoA) (ECOAH1), EC 4.2.1.55
   (S)-3-Hydroxybutanoyl-CoA <-> Crotonoyl-CoA + H2O  (cytosol)
   Genes: WP_093191898.1 or WP_093193602.1

3. Acyl-CoA dehydrogenase (hexanoyl-CoA) (ACOAD2f), EC 1.3.99.3
   FAD + Hexanoyl-CoA (n-C6:0CoA) <-> FADH2 + Trans-Hex-2-enoyl-CoA  (cytosol)
   Genes: WP_093192647.1 or WP_093193459.1

4. 3-hydroxyacyl-CoA dehydratase (3-hydroxyhexanoyl-CoA) (ECOAH2), EC 4.2.1.74
   (S)-3-Hydroxyhexanoyl-CoA <-> H2O + Trans-Hex-2-enoyl-CoA  (cytosol)
   Genes: WP_093192394.1 or WP_093193602.1 or WP_093194367.1

5. Acyl-CoA dehydrogenase (octanoyl-CoA) (ACOAD3f), EC 1.3.99.3
   FAD + Octanoyl-CoA (n-C8:0CoA) <-> FADH2 + Trans-Oct-2-enoyl-CoA  (cytosol)
   Genes: WP_093192647.1 or WP_093193459.1

6. 3-hydroxyacyl-CoA dehydratase (3-hydroxyoctanoyl-CoA) (ECOAH3), EC 4.2.1.74
   (S)-3-Hydroxyoctanoyl-CoA <-> H2O + Trans-Oct-2-enoyl-CoA  (cytosol)
   Genes: WP_093192394.1 or WP_093193602.1 or WP_093194367.1

7. Acyl-CoA dehydrogenase (dodecanoyl-CoA) (ACOAD5f), EC 1.3.99.3
   Dodecanoyl-CoA (n-C12:0CoA) + FAD -> Trans-Dodec-2-enoyl-CoA + FADH2  (cytosol)
   Genes: WP_093192647.1 or WP_093193459.1

8. 3-hydroxyacyl-CoA dehydratase (3-hydroxydodecanoyl-CoA) (ECOAH5), EC 4.2.1.74
   (S)-3-Hydroxydodecanoyl-CoA <-> Trans-Dodec-2-enoyl-CoA + H2O  (cytosol)
   Genes: WP_093193602.1

9. Acyl-CoA dehydrogenase (tetradecanoyl-CoA) (ACOAD6f), EC 1.3.99.3
   FAD + Tetradecanoyl-CoA (n-C14:0CoA) <-> FADH2 + Trans-Tetradec-2-enoyl-CoA  (cytosol)
   Genes: WP_093192647.1 or WP_093193459.1

10. 3-cis-2-trans-enoyl-CoA isomerase (CTECOAI6), EC 5.3.3.8
   Tetradecenoyl-CoA (n-C14:1CoA) <-> Trans-Tetradec-2-enoyl-CoA  (cytosol)
   Genes: WP_093193336.1 or WP_093193602.1

11. 3-hydroxyacyl-CoA dehydratase (3-hydroxytetradecanoyl-CoA) (ECOAH6), EC 4.2.1.74
   (S)-3-Hydroxytetradecanoyl-CoA <-> H2O + Trans-Tetradec-2-enoyl-CoA  (cytosol)
   Genes: WP_093192394.1 or WP_093193602.1 or WP_093194367.1

12. Acyl-CoA dehydrogenase (octadecanoyl-CoA) (ACOAD8f)
   FAD + Stearoyl-CoA (n-C18:0CoA) <-> FADH2 + Trans-Octadec-2-enoyl-CoA  (cytosol)
   Genes: WP_093192647.1 or WP_093193459.1

13. 3-cis-2-trans-enoyl-CoA isomerase (CTECOAI8), EC 5.3.3.8
   Octadecenoyl-CoA (n-C18:1CoA) <-> Trans-Octadec-2-enoyl-CoA  (cytosol)
   Genes: WP_093193336.1 or WP_093193602.1

14. 3-hydroxyacyl-CoA dehydratase (3-hydroxyoctadecanoyl-CoA) (ECOAH8), EC 4.2.1.134
   (S)-3-Hydroxyoctadecanoyl-CoA <-> H2O + Trans-Octadec-2-enoyl-CoA  (cytosol)
   Genes: WP_093193602.1

15. 3-cis-2-trans-enoyl-CoA isomerase (CTECOAI7), EC 5.3.3.8
   Hexadecenoyl-CoA (n-C16:1CoA) <-> Trans-Hexadec-2-enoyl-CoA  (cytosol)
   Genes: WP_093193336.1 or WP_093193602.1

16. Acyl-CoA dehydrogenase (hexadecanoyl-CoA) (ACOAD7f), EC 1.3.99.3
   FAD + Palmitoyl-CoA (n-C16:0CoA) <-> FADH2 + Trans-Hexadec-2-enoyl-CoA  (cytosol)
   Genes: WP_093192647.1 or WP_093193459.1

17. 3-hydroxyacyl-CoA dehydratase (3-hydroxyhexadecanoyl-CoA) (ECOAH7), EC 4.2.1.74
   (S)-3-Hydroxyhexadecanoyl-CoA <-> H2O + Trans-Hexadec-2-enoyl-CoA  (cytosol)
   Genes: WP_093192394.1 or WP_093193602.1 or WP_093194367.1

18. Acetyl-CoA C-acetyltransferase (ACACT1r), EC 2.3.1.9
   2 Acetyl-CoA <-> Acetoacetyl-CoA + CoA  (cytosol)
   Genes: WP_093193491.1 or WP_093193493.1 or WP_093194749.1 or WP_093194872.1

19. 3-hydroxyacyl-CoA dehydrogenase (acetoacetyl-CoA) (HACD1), EC 1.1.1.35
   Acetoacetyl-CoA + H+ + NADH <-> (S)-3-Hydroxybutanoyl-CoA + NAD+  (cytosol)
   Genes: WP_093193856.1

20. 3-hydroxyacyl-CoA dehydrogenase (acetoacetyl-CoA) (HACD1i), EC 1.1.1.35
   (S)-3-Hydroxybutanoyl-CoA + NAD+ -> Acetoacetyl-CoA + H+ + NADH  (cytosol)
   Genes: WP_093193336.1

21. 3-ketoacyl-CoA thiolase (KAT1), EC 2.3.1.9
   Acetoacetyl-CoA + CoA -> 2 Acetyl-CoA  (cytosol)
   Genes: WP_093194872.1

22. Acetyl-CoA C-acyltransferase (butanoyl-CoA) (r) (ACACT2r), EC 2.3.1.9
   Acetyl-CoA + Butanoyl-CoA <-> 3-Oxohexanoyl-CoA + CoA  (cytosol)
   Genes: WP_093194263.1 or WP_093194872.1

23. 3-hydroxyacyl-CoA dehydrogenase (3-oxohexanoyl-CoA) (HACD2), EC 1.1.1.35
   3-Oxohexanoyl-CoA + H+ + NADH <-> (S)-3-Hydroxyhexanoyl-CoA + NAD+  (cytosol)
   Genes: WP_093193856.1 or WP_093194262.1

24. 3-hydroxyacyl-CoA dehydrogenase (3-oxohexanoyl-CoA) (HACD2i), EC 1.1.1.35
   (S)-3-Hydroxyhexanoyl-CoA + NAD+ -> 3-Oxohexanoyl-CoA + H+ + NADH  (cytosol)
   Genes: WP_093193336.1

25. Acetyl-CoA C-acyltransferase (hexanoyl-CoA) (r) (ACACT3r), EC 2.3.1.9
   Acetyl-CoA + Hexanoyl-CoA (n-C6:0CoA) <-> 3-Oxooctanoyl-CoA + CoA  (cytosol)
   Genes: WP_093194263.1 or WP_093194872.1

26. 3-hydroxyacyl-CoA dehydrogenase (3-oxooctanoyl-CoA) (HACD3), EC 1.1.1.35
   3-Oxooctanoyl-CoA + H+ + NADH <-> (S)-3-Hydroxyoctanoyl-CoA + NAD+  (cytosol)
   Genes: WP_093193856.1 or WP_093194262.1

27. 3-hydroxyacyl-CoA dehydrogenase (3-oxooctanoyl-CoA) (HACD3i), EC 1.1.1.35
   (S)-3-Hydroxyoctanoyl-CoA + NAD+ -> 3-Oxooctanoyl-CoA + H+ + NADH  (cytosol)
   Genes: WP_093193336.1

28. Acetyl-CoA C-acyltransferase (octanoyl-CoA) (r) (ACACT4r), EC 2.3.1.9
   Acetyl-CoA + Octanoyl-CoA (n-C8:0CoA) <-> 3-Oxodecanoyl-CoA + CoA  (cytosol)
   Genes: WP_093194263.1 or WP_093194872.1

29. 3-hydroxyacyl-CoA dehydrogenase (3-oxodecanoyl-CoA) (HACD4), EC 1.1.1.35
   3-Oxodecanoyl-CoA + H+ + NADH <-> (S)-3-Hydroxydecanoyl-CoA + NAD+  (cytosol)
   Genes: WP_093193856.1 or WP_093194262.1

30. 3-hydroxyacyl-CoA dehydratase (3-hydroxydecanoyl-CoA) (ECOAH4), EC 4.2.1.74
   (S)-3-Hydroxydecanoyl-CoA <-> Trans-Dec-2-enoyl-CoA + H2O  (cytosol)
   Genes: WP_093192394.1 or WP_093193602.1 or WP_093194367.1

31. Acyl-CoA dehydrogenase (decanoyl-CoA) (ACOAD4f), EC 1.3.99.3
   Decanoyl-CoA (n-C10:0CoA) + FAD <-> Trans-Dec-2-enoyl-CoA + FADH2  (cytosol)
   Genes: WP_093192647.1 or WP_093193459.1

32. 3-hydroxyacyl-CoA dehydrogenase (3-oxodecanoyl-CoA) (HACD4i), EC 1.1.1.35
   (S)-3-Hydroxydecanoyl-CoA + NAD+ -> 3-Oxodecanoyl-CoA + H+ + NADH  (cytosol)
   Genes: WP_093193336.1

33. Acetyl-CoA C-acyltransferase (dodecanoyl-CoA) (r) (ACACT6r), EC 2.3.1.9
   Acetyl-CoA + Dodecanoyl-CoA (n-C12:0CoA) <-> 3-Oxotetradecanoyl-CoA + CoA  (cytosol)
   Genes: WP_093194872.1

34. 3-hydroxyacyl-CoA dehydrogenase (3-oxotetradecanoyl-CoA) (HACD6), EC 1.1.1.35
   3-Oxotetradecanoyl-CoA + H+ + NADH <-> (S)-3-Hydroxytetradecanoyl-CoA + NAD+  (cytosol)
   Genes: WP_093193856.1 or WP_093194262.1

35. 3-hydroxyacyl-CoA dehydrogenase (3-oxotetradecanoyl-CoA) (HACD6i), EC 1.1.1.35
   (S)-3-Hydroxytetradecanoyl-CoA + NAD+ -> 3-Oxotetradecanoyl-CoA + H+ + NADH  (cytosol)
   Genes: WP_093193336.1

36. Acetyl-CoA C-acyltransferase (tetradecanoyl-CoA) (r) (ACACT7r), EC 2.3.1.9
   Acetyl-CoA + Tetradecanoyl-CoA (n-C14:0CoA) <-> 3-Oxohexadecanoyl-CoA + CoA  (cytosol)
   Genes: WP_093194263.1 or WP_093194872.1

37. 3-hydroxyacyl-CoA dehydrogenase (3-oxohexadecanoyl-CoA) (HACD7), EC 1.1.1.35
   3-Oxohexadecanoyl-CoA + H+ + NADH <-> (S)-3-Hydroxyhexadecanoyl-CoA + NAD+  (cytosol)
   Genes: WP_093193856.1 or WP_093194262.1

38. 3-hydroxyacyl-CoA dehydrogenase (3-oxohexadecanoyl-CoA) (HACD7i), EC 1.1.1.35
   (S)-3-Hydroxyhexadecanoyl-CoA + NAD+ -> 3-Oxohexadecanoyl-CoA + H+ + NADH  (cytosol)
   Genes: WP_093193336.1

39. Acetyl-CoA acyltransferase (hexadecanoyl-CoA), (r) (ACACT8r)
   3-Oxooctadecanoyl-CoA + CoA <-> Acetyl-CoA + Palmitoyl-CoA (n-C16:0CoA)  (cytosol)
   Genes: WP_093194872.1

40. Acetyl-CoA carboxylase (ACCOAC), EC 6.4.1.2
   Acetyl-CoA + ATP + Bicarbonate -> ADP + H+ + Malonyl-CoA + Phosphate  (cytosol)
   Genes: (WP_093191056.1 and WP_093192916.1) or (WP_093190977.1 and WP_093190980.1 and WP_093191296.1 and WP_093194405.1 and WP_093194406.1)

41. Malonyl-CoA-ACP transacylase (MCOATA), EC 2.3.1.86
   Acyl carrier protein + Malonyl-CoA <-> CoA + Malonyl-[acyl-carrier protein]  (cytosol)

42. Acetyl-CoA C-acyltransferase (decanoyl-CoA) (r) (ACACT5r), EC 2.3.1.9
   3-Oxododecanoyl-CoA + CoA -> Acetyl-CoA + Decanoyl-CoA (n-C10:0CoA)  (cytosol)
   Genes: WP_093194872.1

43. 3-hydroxyacyl-CoA dehydrogenase (3-oxododecanoyl-CoA) (HACD5), EC 1.1.1.35
   3-Oxododecanoyl-CoA + H+ + NADH <-> (S)-3-Hydroxydodecanoyl-CoA + NAD+  (cytosol)
   Genes: WP_093193856.1 or WP_093194262.1

44. 3-hydroxyacyl-CoA dehydrogenase (3-oxododecanoyl-CoA) (HACD5i), EC 1.1.1.35
   (S)-3-Hydroxydodecanoyl-CoA + NAD+ -> 3-Oxododecanoyl-CoA + H+ + NADH  (cytosol)
   Genes: WP_093193336.1

45. 3-hydroxyacyl-CoA dehydrogenase (3-oxooctadecanoyl-CoA), peroxisomal (HACD8), EC 1.1.1.35
   3-Oxooctadecanoyl-CoA + H+ + NADH <-> (S)-3-Hydroxyoctadecanoyl-CoA + NAD+  (cytosol)
   Genes: WP_093193856.1

46. 3-hydroxyacyl-CoA dehydrogenase (3-oxooctadecanoyl-CoA) (HACD8i), EC 1.1.1.35
   (S)-3-Hydroxyoctadecanoyl-CoA + NAD+ -> 3-Oxooctadecanoyl-CoA + H+ + NADH  (cytosol)
   Genes: WP_093193336.1